Pathway: RNA polymerase - Pseudoxanthomonas japonensis
KEGG pathway pjp03020
Organism: Pseudoxanthomonas japonensis (Prokaryotes > Bacteria > other Gammaproteobacteria > Pseudoxanthomonas)
Projected from a reference pathway through KEGG orthologs, so not all of it need apply to this organism.
Only part of this genome's gene assignments is listed here.
Class: Genetic Information Processing > Transcription

Genes:
* rpoA (LAG73_12495): DNA-directed RNA polymerase subunit alpha [K03040; EC 2.7.7.6]
* rpoB (LAG73_12650): DNA-directed RNA polymerase subunit beta [K03043; EC 2.7.7.6]
* rpoC (LAG73_12645): DNA-directed RNA polymerase subunit beta' [K03046; EC 2.7.7.6]
* rpoZ (LAG73_01750): DNA-directed RNA polymerase subunit omega [K03060; EC 2.7.7.6]
